EMBL GEMs Aidingimonas halophila DSM 19219: 4 hydroxyphenylacetate catabolism
Organism: Aidingimonas halophila DSM 19219
6 reactions and 5 genes.
The model file names no subsystems; reactions are grouped by the subsystem or pathway that their identifiers have in BiGG, VMH, KEGG or MetaCyc, so a group may be only a fragment of its pathway.

reaction | equation | compartment | EC | gene rule | PMID
4HOXPACMOF: 4 hydroxyphenylacetate 3 monooxygenase FADH2 | FADH2 + O2 + 4-Hydroxyphenylacetate => FAD + H2O + 3-4-Dihydroxyphenylacetate | cytosol | 1.14.14.9 | WP_092568935.1 | -
DHPDO: 3 4 dihydroxyphenylacetate 2 3 dioxygenase | O2 + 3-4-Dihydroxyphenylacetate => H+ + 2-Hydroxy-5-carboxymethylmuconate-Semialdehyde | cytosol | 1.13.11.15 | WP_092571523.1 | -
HPA3MO: 4 hydroxyphenylacetate 3 monooxygenase nadh | H+ + NADH + O2 + 4-Hydroxyphenylacetate => H2O + NAD+ + 3-4-Dihydroxyphenylacetate | cytosol | 1.14.14.9 | WP_092568935.1 | -
OPTCCL: 5 carboxy 2 oxohept 3 enedioate decarboxylation | H+ + 5-Carboxy-2-oxohept-3-enedioate => CO2 + 2-Hydroxyhepta-2-4-dienedioate | cytosol | - | WP_092569056.1 or WP_092571991.1 | -
2HH24DDH: 2hh24dd hydratase | H2O + 2-Hydroxyhepta-2-4-dienedioate => 4-Hydroxy-2-ketopimelate | cytosol | - | - | -
4H2KPILY: 4h2kpi Lyase | 4-Hydroxy-2-ketopimelate => Pyruvate + Succinic semialdehyde | cytosol | 4.1.2.52 | WP_092568099.1 | -

Genes: WP_092568099.1, WP_092568935.1, WP_092571523.1, WP_092569056.1, WP_092571991.1